Cysteine and methionine metabolism - Bremerella sp. P1
KEGG pathway brem00270
Organism: Bremerella sp. P1 (Prokaryotes > Bacteria > Planctomycetota > Bremerella)
Derived from the reference map by orthology, which does not show that the pathway is active here.
Class: Metabolism > Amino acid metabolism

[Cysteine biosynthesis, serine => cysteine (module M00021, complete in this genome)]
(1) L-Serine <=> O-Acetyl-L-serine. L-Serine + Acetyl-CoA <=> O-Acetyl-L-serine + CoA (R00586, EC 2.3.1.30). Catalysed by serine O-acetyltransferase: PSR63_03165.
(2) O-Acetyl-L-serine + Hydrogen sulfide => L-Cysteine. O-Acetyl-L-serine + Hydrogen sulfide <=> L-Cysteine + Acetate (R00897, EC 2.5.1.47). Catalysed by cysteine synthase: PSR63_26150.

[Methionine biosynthesis, aspartate => homoserine => methionine (module M00017, partly present)]
(1) L-Aspartate => 4-Phospho-L-aspartate. ATP + L-Aspartate <=> ADP + 4-Phospho-L-aspartate (R00480, EC 2.7.2.4). Catalysed by aspartate kinase: PSR63_23255.
(2) 4-Phospho-L-aspartate => L-Aspartate 4-semialdehyde. L-Aspartate 4-semialdehyde + Orthophosphate + NADP+ <=> 4-Phospho-L-aspartate + NADPH + H+ (R02291, EC 1.2.1.11). Catalysed by aspartate-semialdehyde dehydrogenase: PSR63_02840.
(3) L-Aspartate 4-semialdehyde <=> L-Homoserine. L-Homoserine + NAD+ <=> L-Aspartate 4-semialdehyde + NADH + H+ (R01773, EC 1.1.1.3). Catalysed by homoserine dehydrogenase: PSR63_23265. Alternatively: L-Homoserine + NADP+ <=> L-Aspartate 4-semialdehyde + NADPH + H+ (R01775, EC 1.1.1.3). Catalysed by homoserine dehydrogenase: PSR63_23265.
(4) L-Homoserine <=> O-Succinyl-L-homoserine. Reaction R01777. No gene is listed for this step.
(5) O-Succinyl-L-homoserine => L-Cystathionine. O-Succinyl-L-homoserine + L-Cysteine <=> L-Cystathionine + Succinate (R03260, EC 2.5.1.48). Catalysed by cystathionine gamma-synthase: PSR63_22025.
(6) From the product of step 3: L-Homoserine => O-Phospho-L-homoserine. Reaction R01771. No gene is listed for this step.
(7) O-Phospho-L-homoserine => L-Cystathionine. Reaction R13363. No gene is listed for this step.
(8) L-Cystathionine => L-Homocysteine. L-Cystathionine + H2O <=> L-Homocysteine + Ammonia + Pyruvate (R01286, EC 4.4.1.13). Catalysed by cysteine-S-conjugate beta-lyase: PSR63_22030.
(9) L-Homocysteine => L-Methionine. 5-Methyltetrahydrofolate + L-Homocysteine <=> Tetrahydrofolate + L-Methionine (R00946, EC 2.1.1.13). Catalysed by 5-methyltetrahydrofolate--homocysteine methyltransferase: metH (PSR63_05760). Alternatively: 5-Methyltetrahydropteroyltri-L-glutamate + L-Homocysteine <=> Tetrahydropteroyltri-L-glutamate + L-Methionine (R04405, EC 2.1.1.14). Catalysed by 5-methyltetrahydropteroyltriglutamate--homocysteine methyltransferase: metE (PSR63_21740).

[Methionine degradation (module M00035, partly present)]
(1) L-Methionine => S-Adenosyl-L-methionine. Orthophosphate + Diphosphate + S-Adenosyl-L-methionine <=> ATP + L-Methionine + H2O (R00177, EC 2.5.1.6). Catalysed by S-adenosylmethionine synthetase: metK (PSR63_05260).
(2) S-Adenosyl-L-methionine => S-Adenosyl-L-homocysteine. S-Adenosyl-L-methionine + DNA cytosine <=> S-Adenosyl-L-homocysteine + 5-Methylcytosine in DNA (R04858, EC 2.1.1.37). Catalysed by DNA (cytosine-5)-methyltransferase 1: dcm (PSR63_17195).
(3) S-Adenosyl-L-homocysteine => L-Homocysteine. S-Adenosyl-L-homocysteine + H2O <=> Adenosine + L-Homocysteine (R00192, EC 3.13.2.1). Catalysed by adenosylhomocysteinase: ahcY (PSR63_16855).
(4) L-Serine + L-Homocysteine => L-Cystathionine. Reaction R01290. No gene is listed for this step.

[Further reactions]
  5'-Methylthioadenosine => 5-Methylthio-D-ribose. 5'-Methylthioadenosine + H2O <=> Adenine + 5-Methylthio-D-ribose (R01401, EC 3.2.2.9). Catalysed by adenosylhomocysteine nucleosidase: PSR63_06055.
  S-Methyl-5-thio-D-ribose 1-phosphate <=> S-Methyl-5-thio-D-ribulose 1-phosphate (R04420, EC 5.3.1.23). Catalysed by methylthioribose-1-phosphate isomerase: mtnA (PSR63_16155).
  S-Methyl-5-thio-D-ribulose 1-phosphate => 2,3-Diketo-5-methylthiopentyl-1-phosphate. S-Methyl-5-thio-D-ribulose 1-phosphate <=> 2,3-Diketo-5-methylthiopentyl-1-phosphate + H2O (R07392, EC 4.2.1.109). Catalysed by methylthioribulose-1-phosphate dehydratase: mtnB (PSR63_04595).
  2,3-Diketo-5-methylthiopentyl-1-phosphate => 1,2-Dihydroxy-5-(methylthio)pent-1-en-3-one. 2,3-Diketo-5-methylthiopentyl-1-phosphate + H2O <=> 1,2-Dihydroxy-5-(methylthio)pent-1-en-3-one + Orthophosphate (R07395, EC 3.1.3.77). Catalysed by enolase-phosphatase E1: mtnC (PSR63_04605).
  1,2-Dihydroxy-5-(methylthio)pent-1-en-3-one => 4-Methylthio-2-oxobutanoic acid. 1,2-Dihydroxy-5-(methylthio)pent-1-en-3-one + Oxygen <=> 4-Methylthio-2-oxobutanoic acid + Formate (R07364, EC 1.13.11.54). Catalysed by 1,2-dihydroxy-3-keto-5-methylthiopentene dioxygenase: PSR63_04600.
  S-Adenosyl-L-homocysteine => S-Ribosyl-L-homocysteine. S-Adenosyl-L-homocysteine + H2O <=> S-Ribosyl-L-homocysteine + Adenine (R00194, EC 3.2.2.9). Catalysed by adenosylhomocysteine nucleosidase: PSR63_06055.
  1,2-Dihydroxy-5-(methylthio)pent-1-en-3-one => 3-(Methylthio)propanoate. 1,2-Dihydroxy-5-(methylthio)pent-1-en-3-one + Oxygen <=> 3-(Methylthio)propanoate + Formate + CO (R07363, EC 1.13.11.53). Catalysed by 1,2-dihydroxy-3-keto-5-methylthiopentene dioxygenase: PSR63_04600.
  O-Acetyl-L-homoserine => L-Homocysteine. O-Acetyl-L-homoserine + Thiosulfate + Thioredoxin + H+ <=> L-Homocysteine + Sulfite + Thioredoxin disulfide + Acetate (R02026). Catalysed by cystathionine gamma-synthase: PSR63_22025.
  O-Acetyl-L-homoserine => L-Cystathionine. O-Acetyl-L-homoserine + L-Cysteine <=> L-Cystathionine + Acetate (R03217, EC 2.5.1.48). Catalysed by cystathionine gamma-synthase: PSR63_22025.
  O-Succinyl-L-homoserine => 2-Oxobutanoate. O-Succinyl-L-homoserine + H2O <=> 2-Oxobutanoate + Succinate + Ammonia (R00999, EC 2.5.1.48). Catalysed by cystathionine gamma-synthase: PSR63_22025.
  2-Oxobutanoate <=> (S)-2-Aminobutanoate. (S)-2-Aminobutanoate + 2-Oxoglutarate <=> 2-Oxobutanoate + L-Glutamate (R10991, EC 2.6.1.42). Catalysed by branched-chain amino acid aminotransferase: ilvE (PSR63_14400), PSR63_19490.
  O-Succinyl-L-homoserine => L-Homocysteine. O-Succinyl-L-homoserine + Hydrogen sulfide <=> L-Homocysteine + Succinate (R01288, EC 2.5.1.48). Catalysed by cystathionine gamma-synthase: PSR63_22025.
  L-Cysteine <=> Pyruvate. L-Cysteine + H2O <=> Hydrogen sulfide + Pyruvate + Ammonia (R00782, EC 4.4.1.13). Catalysed by cysteine-S-conjugate beta-lyase: PSR63_22030.
  3-Sulfino-L-alanine => 3-Sulfinylpyruvate. 3-Sulfino-L-alanine + 2-Oxoglutarate <=> 3-Sulfinylpyruvate + L-Glutamate (R02619, EC 2.6.1.1). Catalysed by aspartate aminotransferase: PSR63_02410, PSR63_25925; aspartate aminotransferase: PSR63_10375.
  Mercaptopyruvate => 3-Mercaptolactate. 3-Mercaptolactate + NAD+ <=> Mercaptopyruvate + NADH + H+ (R03104, EC 1.1.1.27). Catalysed by L-lactate dehydrogenase: PSR63_04760, PSR63_20270, PSR63_26850.
  L-Cysteine <=> Mercaptopyruvate. L-Cysteine + 2-Oxoglutarate <=> Mercaptopyruvate + Glutamate (R00896, EC 2.6.1.1). Catalysed by aspartate aminotransferase: PSR63_02410, PSR63_25925; aspartate aminotransferase: PSR63_10375.
  L-Cysteate <=> 3-Sulfopyruvate. L-Cysteate + 2-Oxoglutarate <=> 3-Sulfopyruvate + L-Glutamate (R02433, EC 2.6.1.1). Catalysed by aspartate aminotransferase: PSR63_02410, PSR63_25925; aspartate aminotransferase: PSR63_10375.
  L-Cystine => Thiocysteine. L-Cystine + H2O <=> Pyruvate + Ammonia + Thiocysteine (R02408, EC 4.4.1.13). Catalysed by cysteine-S-conjugate beta-lyase: PSR63_22030.
  L-Serine => Dehydroalanine. L-Serine <=> Dehydroalanine + H2O (R00590, EC 4.3.1.17). Catalysed by L-serine dehydratase: PSR63_19275.
  O-Phospho-L-serine <=> 3-Phosphonooxypyruvate. O-Phospho-L-serine + 2-Oxoglutarate <=> 3-Phosphonooxypyruvate + L-Glutamate (R04173, EC 2.6.1.52). Catalysed by phosphoserine aminotransferase: serC (PSR63_05485).
  3-Phosphonooxypyruvate <=> 3-Phospho-D-glycerate. 3-Phospho-D-glycerate + NAD+ <=> 3-Phosphonooxypyruvate + NADH + H+ (R01513, EC 1.1.1.95). Catalysed by D-3-phosphoglycerate dehydrogenase / 2-oxoglutarate reductase: serA (PSR63_05490), PSR63_11755.
  O-Phospho-L-serine => L-Cysteine. O-Phospho-L-serine + Hydrogen sulfide <=> L-Cysteine + Orthophosphate (R07274, EC 2.5.1.47). Catalysed by cysteine synthase: PSR63_26150.
  (2R)-3-Sulfolactate <=> 3-Sulfopyruvate. (2R)-3-Sulfolactate + NAD+ <=> 3-Sulfopyruvate + NADH + H+ (R07136, EC 1.1.1.37). Catalysed by malate dehydrogenase: mdh (PSR63_03730).

[Other genes on the map]
  cysK (PSR63_09835): cysteine synthase

[Modules complete in this genome]
  Cysteine biosynthesis, serine => cysteine (M00021)
